A KEGG organism pathway
Organism: Alligator sinensis (Chinese alligator) (Eukaryotes > Animals > Reptiles > Crocodylia)
Genes are placed on KEGG's reference pathway by orthology. The organism may not use every step.

## Interactions and regulation (reference wiring, genes placed by orthology)
  TGFB1/TGFB2/TGFB3 activates TGFBR1/TGFBR2/102371879 [TGFBR2].
  TGFBR1/TGFBR2/102371879 [TGFBR2] activates SMAD2/SMAD3.
  CDK4/CDK6 binds CCND1/CCND3.
  The complex of CDK4/CDK6 + CCND1/CCND3 inhibits RB1/RBL1/RBL2 by phosphorylation.
  RB1/RBL1/RBL2 inhibits E2F1 group (E2F1, E2F2, E2F3, E2F5, E2F4).
  E2F1 group induces expression of MYBL2 and FOXM1.
  MYBL2 binds LIN9 group (LIN9, LIN37, LIN54, RBBP4).
  FOXM1 binds LIN9 group.
  PIK3CD group (PIK3CD, PIK3CB, PIK3CA, PIK3R1, PIK3R2, 102380057 [PIK3R1_2_3]) indirectly inhibits FOXO1/FOXO3.
  FOXO1/FOXO3 binds SMAD2/SMAD3.
  102367803 [MHC1] group (102367803 [MHC1], 102378986 [MHC1], 102379493 [MHC1], 102368919 [MHC1], 102384475 [MHC1], 102382365 [MHC1], 102385058 [MHC1], 102382206 [MHC1], 102375088 [MHC1], 102368503 [MHC1], 102378561 [MHC1], 102379232 [MHC1], 102388210 [MHC1], 102388710 [MHC1], 102380209 [MHC1], 102386566 [MHC1]) indirectly induces expression of CDKN1B/CDKN1A.
  CDKN1B/CDKN1A inhibits the complex of CDK2 + CCNE2/CCNE1.
  The complex of CDK2 + CCNE2/CCNE1 inhibits RB1/RBL1/RBL2 by phosphorylation.
  SIRT1 inhibits FOXO3.
  FOXO3 induces expression of CDKN1B/CDKN1A.
  CDKN1B/CDKN1A inhibits the complex of CDK2 + CCNA2/CCNA1, the complex of CDK2 + CCNE2/CCNE1 and the complex of CDK4/CDK6 + CCND1/CCND3.
  The complex of CDK4/CDK6 + CCND1/CCND3 inhibits RB1/RBL1/RBL2 by phosphorylation.
  The complex of CDK2 + CCNE2/CCNE1 inhibits RB1/RBL1/RBL2 by phosphorylation.
  The complex of CDK2 + CCNA2/CCNA1 activates MYBL2 by phosphorylation.
  PTEN inhibits Phosphatidylinositol-3,4,5-trisphosphate.
  Phosphatidylinositol-3,4,5-trisphosphate activates AKT3/AKT2/AKT1.
  AKT3/AKT2/AKT1 inhibits FOXO3 and TSC1/TSC2 by phosphorylation.
  TSC1/TSC2 inhibits RHEB.
  RHEB activates MTOR.
  MTOR indirectly activates TP53.
  TP53 induces expression of CDKN1B/CDKN1A.
  The complex of SMAD2/SMAD3 + FOXO1/FOXO3 induces expression of CDKN1B/CDKN1A.
  CDK2 binds CCNE2/CCNE1.
  KRAS group (KRAS, NRAS, RRAS2, RRAS, MRAS, HRAS, 112547860 [KRAS]) activates PIK3CD group, RASSF5 and RAF1.
  KRAS group activates Hydroxyl radical/Hydrogen peroxide.
  PIK3CD group activates Phosphatidylinositol-3,4,5-trisphosphate.
  RASSF5 activates HIPK2/HIPK3/HIPK1 and PPP1CC/PPP1CA/PPP1CB.
  HIPK2/HIPK3/HIPK1 activates TP53 by phosphorylation.
  PPP1CC/PPP1CA/PPP1CB activates RB1/RBL1/RBL2 by dephosphorylation.
  RAF1 activates MAP2K1/MAP2K2 by phosphorylation.
  MAP2K1/MAP2K2 activates MAPK1/102375250 [ERK] by phosphorylation.
  MAPK1/102375250 [ERK] activates ETS1 and MAPK12 group (MAPK12, MAPK13, MAPK14, MAPK11) by phosphorylation.
  MAPK12 group activates TP53 by phosphorylation.
  TP53 activates GADD45B/GADD45G/GADD45A.
  GADD45B/GADD45G/GADD45A inhibits the complex of CDK1 + CCNB1/CCNB2/CCNB3.
  Hydroxyl radical/Hydrogen peroxide activates MAP2K3/MAP2K6.
  MAP2K3/MAP2K6 activates MAPK12 group by phosphorylation.
  The complex of RASSF5 + FBXW11/102381867 [FBXW1_11] inhibits MDM2.
  MDM2 inhibits TP53.
  The complex of MRE11 + RAD50 + NBN binds RAD50.
  The complex of MRE11 + RAD50 + NBN activates 102387373 [ATM] by phosphorylation.
  102387373 [ATM] inhibits SQSTM1.
  102387373 [ATM] activates CHEK2 by phosphorylation.
  CHEK2 activates TP53 by phosphorylation.
  SQSTM1 inhibits GATA4.
  GATA4 induces expression of TRAF3IP2.
  TRAF3IP2 indirectly activates NFKB1/RELA.
  The complex of RAD9A/RAD9B + RAD1 + HUS1/102386730 [HUS1] binds RAD1.
  The complex of RAD9A/RAD9B + RAD1 + HUS1/102386730 [HUS1] activates ATR by phosphorylation.
  ATR activates CHEK1 by phosphorylation.
  ATR inhibits SQSTM1.
  CHEK1 activates TP53 by phosphorylation.
  CHEK1 inhibits CDC25A by phosphorylation.
  CDC25A activates the complex of CDK1 + CCNB1/CCNB2/CCNB3, the complex of CDK2 + CCNE2/CCNE1 and the complex of CDK4/CDK6 + CCND1/CCND3.
  The complex of CDK2 + CCNE2/CCNE1 inhibits RB1/RBL1/RBL2 by phosphorylation.
  The complex of CDK4/CDK6 + CCND1/CCND3 inhibits RB1/RBL1/RBL2 by phosphorylation.
  SIRT1 inhibits TP53.
  CDK2 binds CCNA2/CCNA1.
  CDK1 binds CCNB1/CCNB2/CCNB3.
  Sirolimus inhibits MTOR.
  MAPKAPK2 inhibits ZFP36L1 by phosphorylation.
  Calcium cation activates CALM3 group (CALM3, CALML6, CALM2, CALM1, CALML4, 102369688 [CALM]) and CAPN11/CAPN1/CAPN2.
  CALM3 group activates PPP3CA group (PPP3CA, PPP3CC, PPP3CB, PPP3R1).
  PPP3CA group activates NFATC1 group (NFATC1, NFATC2, NFATC3, NFATC4) by dephosphorylation.
  SLC25A4 group (SLC25A4, SLC25A5, SLC25A31, 102384953 [SLC25A4S]) binds the complex of SLC25A4 group + VDAC1/VDAC2/VDAC3 + PPID.

## Genes
  TGFB1 (102369002): transforming growth factor beta-1 [K13375]
  TGFB2 (102382227): transforming growth factor beta-2 [K13376]
  TGFB3 (102384560): transforming growth factor beta-3 [K13377]
  TGFBR1 (102370778): TGF-beta receptor type-1 [K04674; EC 2.7.11.30]
  TGFBR2 (102380434): TGF-beta receptor type-2 [K04388; EC 2.7.11.30]
  102371879: LOW QUALITY PROTEIN: TGF-beta receptor type-2-like [K04388; EC 2.7.11.30]
  SMAD2 (102370509): mothers against decapentaplegic homolog 2 isoform X1 [K04500]
  SMAD3 (102379863): mothers against decapentaplegic homolog 3 isoform X1 [K23605]
  CDK4 (102387479): cyclin-dependent kinase 4 [K02089; EC 2.7.11.22]
  CDK6 (102387975): cyclin-dependent kinase 6 isoform X2 [K02091; EC 2.7.11.22]
  CCND1 (102378816): G1/S-specific cyclin-D1 [K04503]
  CCND3 (102386423): G1/S-specific cyclin-D3 isoform X1 [K10152]
  RB1 (102379703): retinoblastoma-associated protein isoform X1 [K06618]
  RBL1 (102379720): retinoblastoma-like protein 1 isoform X1 [K04681]
  RBL2 (102372889): retinoblastoma-like protein 2 isoform X1 [K16332]
  E2F1 (102379028): transcription factor E2F1 [K17454]
  E2F2 (102375233): transcription factor E2F2 isoform X1 [K09389]
  E2F3 (102387519): transcription factor E2F3 [K06620]
  E2F5 (102378682): transcription factor E2F5 [K04682]
  E2F4 (102381316): transcription factor E2F4 [K04682]
  PIK3CD (102388304): phosphatidylinositol 4,5-bisphosphate 3-kinase catalytic subunit delta isoform isoform X1 [K00922; EC 2.7.1.153]
  PIK3CB (102372482): phosphatidylinositol 4,5-bisphosphate 3-kinase catalytic subunit beta isoform isoform X1 [K00922; EC 2.7.1.153]
  PIK3CA (102387818): phosphatidylinositol 4,5-bisphosphate 3-kinase catalytic subunit alpha isoform [K00922; EC 2.7.1.153]
  PIK3R1 (102382060): phosphatidylinositol 3-kinase regulatory subunit alpha isoform X1 [K02649]
  PIK3R2 (102377899): phosphatidylinositol 3-kinase regulatory subunit beta isoform X1 [K02649]
  102380057: phosphatidylinositol 3-kinase regulatory subunit gamma [K02649]
  FOXO1 (102388853): forkhead box protein O1 [K07201]
  FOXO3 (102373584): forkhead box protein O3 [K09408]
  CDKN1B (102368723): cyclin-dependent kinase inhibitor 1B [K06625]
  CDKN1A (102379358): cyclin-dependent kinase inhibitor 1 [K06625]
  CDK2 (102376317): cyclin-dependent kinase 2 [K02206; EC 2.7.11.22]
  CCNE2 (102368597): G1/S-specific cyclin-E2 isoform X1 [K06626]
  CCNE1 (102382034): LOW QUALITY PROTEIN: G1/S-specific cyclin-E1 [K06626]
  102367803: major histocompatibility complex class I-related gene protein-like [K06751]
  102378986: major histocompatibility complex class I-related gene protein-like [K06751]
  102379493: H-2 class I histocompatibility antigen, Q9 alpha chain-like isoform X1 [K06751]
  102368919: major histocompatibility complex class I-related gene protein-like [K06751]
  102384475: class I histocompatibility antigen, F10 alpha chain-like [K06751]
  102382365: major histocompatibility complex class I-related gene protein-like [K06751]
  102385058: major histocompatibility complex class I-related gene protein-like [K06751]
  102382206: major histocompatibility complex class I-related gene protein-like [K06751]
  102375088: major histocompatibility complex class I-related gene protein-like isoform X1 [K06751]
  102368503: major histocompatibility complex class I-related gene protein-like [K06751]
  102378561: class I histocompatibility antigen, F10 alpha chain-like isoform X1 [K06751]
  102379232: major histocompatibility complex class I-related gene protein-like isoform X1 [K06751]
  102388210: major histocompatibility complex class I-related gene protein-like [K06751]
  102388710: major histocompatibility complex class I-related gene protein-like [K06751]
  102380209: class I histocompatibility antigen, F10 alpha chain [K06751]
  102386566: major histocompatibility complex class I-related gene protein-like [K06751]
  112547860: GTPase HRas-like [K07827]
  KRAS (102373235): GTPase KRas [K07827]
  NRAS (102382019): GTPase NRas [K07828]
  RRAS2 (102371276): ras-related protein R-Ras2 isoform X1 [K07830]
  RRAS (102381265): ras-related protein R-Ras isoform X2 [K07830]
  MRAS (102376534): ras-related protein M-Ras isoform X1 [K07831]
  HRAS (102380807): GTPase HRas [K02833]
  AKT3 (102388514): RAC-gamma serine/threonine-protein kinase isoform X2 [K04456; EC 2.7.11.1]
  AKT2 (102388207): RAC-beta serine/threonine-protein kinase [K04456; EC 2.7.11.1]
  AKT1 (102372104): RAC-alpha serine/threonine-protein kinase isoform X1 [K04456; EC 2.7.11.1]
  TSC1 (102383470): LOW QUALITY PROTEIN: hamartin [K07206]
  TSC2 (102387523): tuberin isoform X1 [K07207]
  RHEB (102381385): GTP-binding protein Rheb isoform X1 [K07208]
  MTOR (102372197): serine/threonine-protein kinase mTOR isoform X2 [K07203; EC 2.7.11.1]
  PTEN (106721809): phosphatidylinositol 3,4,5-trisphosphate 3-phosphatase and dual-specificity protein phosphatase PTEN [K01110; EC 3.1.3.16, 3.1.3.48, 3.1.3.67]
  SIRT1 (102369643): NAD-dependent protein deacetylase sirtuin-1 isoform X1 [K11411; EC 2.3.1.286]
  CCNA2 (102388230): cyclin-A2 [K06627]
  CCNA1 (102377779): cyclin-A1 isoform X1 [K06627]
  MYBL2 (102368128): myb-related protein B isoform X1 [K21769]
  LIN9 (102387566): protein lin-9 homolog isoform X2 [K21773]
  LIN37 (102379872): protein lin-37 homolog [K21774]
  LIN54 (102385082): protein lin-54 homolog isoform X2 [K21776]
  RBBP4 (102369710): histone-binding protein RBBP4 isoform X2 [K10752]
  FOXM1 (102387724): forkhead box protein M1 isoform X1 [K09406]
  MYC (102370393): myc proto-oncogene protein [K04377]
  MDM2 (102385768): E3 ubiquitin-protein ligase Mdm2 isoform X1 [K06643; EC 2.3.2.27]
  TP53 (102376594): cellular tumor antigen p53 isoform X2 [K04451]
  RASSF5 (102383946): LOW QUALITY PROTEIN: ras association domain-containing protein 5 [K08015]
  FBXW11 (102370841): F-box/WD repeat-containing protein 11 isoform X1 [K03362]
  102381867: F-box/WD repeat-containing protein 1A [K03362]
  HIPK2 (102376526): homeodomain-interacting protein kinase 2 isoform X3 [K08826; EC 2.7.11.1]
  HIPK3 (102382671): homeodomain-interacting protein kinase 3 isoform X2 [K08826; EC 2.7.11.1]
  HIPK1 (102383402): LOW QUALITY PROTEIN: homeodomain-interacting protein kinase 1 [K08826; EC 2.7.11.1]
  PPP1CC (102375415): serine/threonine-protein phosphatase PP1-gamma catalytic subunit [K06269; EC 3.1.3.16]
  PPP1CA (102373171): serine/threonine-protein phosphatase PP1-alpha catalytic subunit [K06269; EC 3.1.3.16]
  PPP1CB (102383008): serine/threonine-protein phosphatase PP1-beta catalytic subunit isoform X1 [K06269; EC 3.1.3.16]
  RAF1 (102374398): RAF proto-oncogene serine/threonine-protein kinase isoform X1 [K04366; EC 2.7.11.1]
  MAP2K1 (102373880): dual specificity mitogen-activated protein kinase kinase 1 [K04368; EC 2.7.12.2]
  MAP2K2 (102375508): dual specificity mitogen-activated protein kinase kinase 2 [K04369; EC 2.7.12.2]
  MAPK1 (102376690): mitogen-activated protein kinase 1 [K04371; EC 2.7.11.24]
  102375250: glycogen synthase kinase-3 alpha-like [K04371; EC 2.7.11.24]
  ETS1 (102381885): protein C-ets-1 isoform X1 [K02678]
  MAP2K3 (102383945): dual specificity mitogen-activated protein kinase kinase 3 isoform X1 [K04432; EC 2.7.12.2]
  MAP2K6 (102373782): dual specificity mitogen-activated protein kinase kinase 6 isoform X1 [K04433; EC 2.7.12.2]
  MAPK12 (102374196): mitogen-activated protein kinase 12 isoform X1 [K04441; EC 2.7.11.24]
  MAPK13 (102375954): mitogen-activated protein kinase 13 isoform X1 [K04441; EC 2.7.11.24]
  MAPK14 (102376541): mitogen-activated protein kinase 14 isoform X1 [K04441; EC 2.7.11.24]
  MAPK11 (102375835): mitogen-activated protein kinase 11 [K04441; EC 2.7.11.24]
  GADD45B (102374205): growth arrest and DNA damage-inducible protein GADD45 beta [K04402]
  GADD45G (102372381): growth arrest and DNA damage-inducible protein GADD45 gamma [K04402]
  GADD45A (102374172): growth arrest and DNA damage-inducible protein GADD45 alpha [K04402]
  CDK1 (102385352): LOW QUALITY PROTEIN: cyclin-dependent kinase 1 [K02087; EC 2.7.11.22, 2.7.11.23]
  CCNB1 (102381467): G2/mitotic-specific cyclin-B1 isoform X2 [K05868]
  CCNB2 (102376865): G2/mitotic-specific cyclin-B2 [K21770]
  CCNB3 (102373322): LOW QUALITY PROTEIN: G2/mitotic-specific cyclin-B3 [K21771]
  MRE11 (102388581): double-strand break repair protein MRE11 [K10865]
  RAD50 (102372882): DNA repair protein RAD50 isoform X1 [K10866; EC 3.6.-.-]
  NBN (102380627): nibrin isoform X1 [K10867]
  102387373: serine-protein kinase ATM isoform X1 [K04728; EC 2.7.11.1]
  CHEK2 (102386466): serine/threonine-protein kinase Chk2 [K06641; EC 2.7.11.1]
  RAD9A (102369329): cell cycle checkpoint control protein RAD9A isoform X1 [K10994; EC 3.1.11.2]
  RAD9B (102376415): cell cycle checkpoint control protein RAD9B [K10995]
  RAD1 (102376989): cell cycle checkpoint protein RAD1 isoform X1 [K02830; EC 3.1.11.2]
  102386730: checkpoint protein HUS1-like [K10903]
  HUS1 (102378578): LOW QUALITY PROTEIN: checkpoint protein HUS1 [K10903]
  ATR (102377502): serine/threonine-protein kinase ATR isoform X1 [K06640; EC 2.7.11.1]
  CHEK1 (102385348): serine/threonine-protein kinase Chk1 [K02216; EC 2.7.11.1]
  CDC25A (102384816): LOW QUALITY PROTEIN: M-phase inducer phosphatase 1 [K06645; EC 3.1.3.48]
  SQSTM1 (102373404): sequestosome-1 isoform X2 [K14381]
  GATA4 (102371754): transcription factor GATA-4 isoform X1 [K09183]
  TRAF3IP2 (102384842): adapter protein CIKS isoform X1 [K21124]
  NFKB1 (102369946): nuclear factor NF-kappa-B p105 subunit isoform X1 [K02580]
  RELA (102377458): transcription factor p65 [K04735]
  IL6 (102377828): interleukin-6 [K05405]
  102374630: interleukin-8-like [K10030]
  102374877: interleukin-8-like [K10030]
  102375355: interleukin-8-like [K10030]
  102375115: interleukin-8-like [K10030]
  IGFBP3 (102372891): insulin-like growth factor-binding protein 3 [K10138]
  102369661: plasminogen activator inhibitor 1 [K03982]
  MAPKAPK2 (102383452): MAP kinase-activated protein kinase 2 [K04443; EC 2.7.11.1]
  ZFP36L1 (102382484): mRNA decay activator protein ZFP36L1 isoform X1 [K18753]
  CACNA1D (102373960): voltage-dependent L-type calcium channel subunit alpha-1D [K04851]
  TRPV4 (102383407): LOW QUALITY PROTEIN: transient receptor potential cation channel subfamily V member 4 [K04973]
  TRPM7 (102372173): transient receptor potential cation channel subfamily M member 7 [K04982; EC 2.7.11.1]
  CAPN11 (102368421): calpain-11 [K01367; EC 3.4.22.52]
  CAPN1 (102375021): calpain-1 catalytic subunit [K01367; EC 3.4.22.52]
  CAPN2 (102373508): calpain-2 catalytic subunit [K03853; EC 3.4.22.53]
  102369688: calmodulin-alpha-like [K02183]
  CALM3 (102374592): calmodulin-3 [K02183]
  CALML6 (102369607): calmodulin-like protein 6 isoform X1 [K02183]
  CALM2 (102373272): calmodulin-2 [K02183]
  CALM1 (102381160): calmodulin-1 [K02183]
  CALML4 (102381186): calmodulin-like protein 4 isoform X1 [K02183]
  PPP3CA (102386011): serine/threonine-protein phosphatase 2B catalytic subunit alpha isoform isoform X1 [K04348; EC 3.1.3.16]
  PPP3CC (102377124): serine/threonine-protein phosphatase 2B catalytic subunit gamma isoform isoform X1 [K04348; EC 3.1.3.16]
  PPP3CB (102382032): serine/threonine-protein phosphatase 2B catalytic subunit beta isoform isoform X1 [K04348; EC 3.1.3.16]
  PPP3R1 (102377091): calcineurin subunit B type 1 [K06268]
  NFATC1 (102386486): nuclear factor of activated T-cells, cytoplasmic 1 [K04446]
  NFATC2 (102375111): nuclear factor of activated T-cells, cytoplasmic 2 isoform X1 [K17332]
  NFATC3 (102375265): nuclear factor of activated T-cells, cytoplasmic 3 [K17333]
  NFATC4 (102385401): nuclear factor of activated T-cells, cytoplasmic 4 isoform X1 [K17334]
  ITPR1 (102379206): inositol 1,4,5-trisphosphate receptor type 1 isoform X2 [K04958]
  102379727: inositol 1,4,5-trisphosphate receptor type 2 [K04959]
  ITPR3 (102381395): LOW QUALITY PROTEIN: inositol 1,4,5-trisphosphate receptor type 3 [K04960]
  SLC25A4 (102371094): ADP/ATP translocase 1 [K05863]
  102384953: ADP/ATP translocase 3 [K05863]
  SLC25A5 (102376128): ADP/ATP translocase 2 [K05863]
  SLC25A31 (102387986): ADP/ATP translocase 4 [K05863]
  PPID (102380636): peptidyl-prolyl cis-trans isomerase D isoform X1 [K05864; EC 5.2.1.8]
  VDAC1 (102383593): voltage-dependent anion-selective channel protein 1 isoform X1 [K05862]
  VDAC2 (102381104): voltage-dependent anion-selective channel protein 2 isoform X1 [K15040]
  VDAC3 (102370144): voltage-dependent anion-selective channel protein 3 [K15041]
  MCU (102378241): calcium uniporter protein, mitochondrial [K20858]

## Compounds on the reference map, across all species
Hydrogen peroxide; Calcium cation; Phosphatidylinositol-3,4,5-trisphosphate; Sirolimus; Hydroxyl radical

Name of this pathway: Cellular senescence - Alligator sinensis (Chinese alligator)
KEGG pathway asn04218
Class: Cellular Processes > Cell growth and death

Cellular senescence is a state of irreversible cellular arrest and can be triggered by a number of factors, such as telomere shortening, oncogene activation, irradiation, DNA damage and oxidative stress. It is characterized by enlarged flattened morphology, senescence-associated beta-galactosidase (SA-b-gal) activity, secretion of inflammatory cytokines, growth factors and matrix metalloproteinases, as part of the senescence-associated secretory phenotype (SASP). Cellular senescence is functionally associated with many biological processes including aging, tumor suppression, placental biology, embryonic development, and wound healing.

## Related pathways
  Calcium signaling pathway; FoxO signaling pathway; Cell cycle; p53 signaling pathway; mTOR signaling pathway
